Pathway: Circadian rhythm - fly - Tenebrio molitor (yellow mealworm)
KEGG pathway tmol04711
Organism: Tenebrio molitor (yellow mealworm) (Eukaryotes > Animals > Insects > Coleoptera)
Genes are placed on KEGG's reference pathway by orthology. The organism may not use every step.
Only part of this genome's gene assignments is listed here.
Class: Organismal Systems > Environmental adaptation

## Interactions and regulation (reference wiring, genes placed by orthology)
* Key: -> activation, -| inhibition, => induced expression, =| repressed expression, --- binding, -+- dissociation, ..> indirect effect, -/- lost interaction, ... state change.
* dco phosphorylates per
* per -> the complex of tim + dco + per
* the complex of tim + dco + per ... the complex of dco + per + tim
* the complex of dco + per + tim ... the complex of dco + per
* the complex of dco + per -| the complex of cyc + Clk
* the complex of cyc + Clk => per; 138125999 [CWO]; vri; Pdp1; tim
* Pdp1 => Clk; cyc
* vri =| Clk; cyc
* tim -> the complex of tim + dco + per
* the complex of 138129928 [LSM12] + Atx2 + 138127886 [TYF] -> per (indirect effect)
* 138133761 [GSK3B] phosphorylates tim

## Genes
* Clk (138128583): (RefSeq) circadian locomoter output cycles protein kaput [K02223; EC 2.3.1.48]
* cyc (138141310): (RefSeq) protein cycle isoform X1 [K02296]
* per (138130454): period circadian protein 2 [K02633]
* 138133761: glycogen synthase kinase 3 beta [K03083; EC 2.7.11.26]
* dco (138138458): casein kinase 1, epsilon [K08960; EC 2.7.11.1]
* Pdp1 (138135728): (RefSeq) thyrotroph embryonic factor isoform X1 [K09057]
* tim (138131113): timeless [K12074]
* vri (138139576): (RefSeq) uncharacterized protein vri isoform X1 [K12114]
* Atx2 (138127485): ataxin-2 [K23625]
* 138129928: protein LSM12 [K23643]
* 138127886: twenty-four [K23644]
* 138125999: transcription factor cwo-like [K27237]
